Organism: Carica papaya
Source: PapayaCyc enzyme list, placed on PMN pathways by enzyme name (computationally predicted pathway/genome database)

Reaction steps:
1. 1-18:1-2-16:0-monogalactosyldiacylglycerol + dioxygen + 2 reduced ferredoxin [iron-sulfur] cluster + 2 H+ => 1-18:2-2-16:0-monogalactosyldiacylglycerol + 2 H2O + 2 oxidized ferredoxin [iron-sulfur] cluster (EC 1.14.19.23)
   no enzyme is linked to this step in the database
2. 1-18:2-2-16:0-monogalactosyldiacylglycerol + dioxygen + 2 reduced ferredoxin [iron-sulfur] cluster + 2 H+ => 1-18:3-2-16:0-monogalactosyldiacylglycerol + 2 H2O + 2 oxidized ferredoxin [iron-sulfur] cluster (EC 1.14.19.35)
   no enzyme is linked to this step in the database
3. 1-18:3-2-16:0-monogalactosyldiacylglycerol + dioxygen + 2 reduced ferredoxin [iron-sulfur] cluster + 2 H+ => 1-18:3-2-16:1-monogalactosyldiacylglycerol + 2 H2O + 2 oxidized ferredoxin [iron-sulfur] cluster (EC 1.14.19.42)
   enzyme: 1-18:3-2-16:0-monogalactosyldiacylglycerol desaturase, encoded by EVM.TU.SUPERCONTIG_10.266
4. 1-18:2-2-16:0-monogalactosyldiacylglycerol + dioxygen + 2 reduced ferredoxin [iron-sulfur] cluster + 2 H+ => 1-18:2-2-16:1-monogalactosyldiacylglycerol + 2 H2O + 2 oxidized ferredoxin [iron-sulfur] cluster (EC 1.14.19.42)
   enzyme: 1-18:2-2-16:0-monogalactosyldiacylglycerol desaturase, encoded by EVM.TU.SUPERCONTIG_10.266
   follows step 1
5. 1-18:1-2-16:0-monogalactosyldiacylglycerol + dioxygen + 2 reduced ferredoxin [iron-sulfur] cluster + 2 H+ => 1-18:1-2-16:1-monogalactosyldiacylglycerol + 2 H2O + 2 oxidized ferredoxin [iron-sulfur] cluster (EC 1.14.19.42)
   enzyme: 1-18:1-2-16:0-monogalactosyldiacylglycerol desaturase, encoded by EVM.TU.SUPERCONTIG_10.266
6. 1-18:1-2-16:1-monogalactosyldiacylglycerol + dioxygen + 2 reduced ferredoxin [iron-sulfur] cluster + 2 H+ => 1-18:2-2-16:1-monogalactosyldiacylglycerol + 2 H2O + 2 oxidized ferredoxin [iron-sulfur] cluster (EC 1.14.19.23)
   no enzyme is linked to this step in the database
7. 1-18:2-2-16:1-monogalactosyldiacylglycerol + dioxygen + 2 reduced ferredoxin [iron-sulfur] cluster + 2 H+ => 1-18:3-2-16:1-monogalactosyldiacylglycerol + 2 H2O + 2 oxidized ferredoxin [iron-sulfur] cluster (EC 1.14.19.35)
   no enzyme is linked to this step in the database
   follows step 4
8. 1-18:3-2-16:1-monogalactosyldiacylglycerol + dioxygen + 2 reduced ferredoxin [iron-sulfur] cluster + 2 H+ => 1-18:3-2-16:2-monogalactosyldiacylglycerol + 2 H2O + 2 oxidized ferredoxin [iron-sulfur] cluster (EC 1.14.19.23)
   no enzyme is linked to this step in the database
   follows step 3
9. 1-18:1-2-16:1-monogalactosyldiacylglycerol + dioxygen + 2 reduced ferredoxin [iron-sulfur] cluster + 2 H+ => 1-18:1-2-16:2-monogalactosyldiacylglycerol + 2 H2O + 2 oxidized ferredoxin [iron-sulfur] cluster (EC 1.14.19.23)
   no enzyme is linked to this step in the database
   follows step 5
10. 1-18:1-2-16:2-monogalactosyldiacylglycerol + dioxygen + 2 reduced ferredoxin [iron-sulfur] cluster + 2 H+ => 1-18:2-2-16:2-monogalactosyldiacylglycerol + 2 H2O + 2 oxidized ferredoxin [iron-sulfur] cluster (EC 1.14.19.23)
   no enzyme is linked to this step in the database
11. 1-18:2-2-16:2-monogalactosyldiacylglycerol + dioxygen + 2 reduced ferredoxin [iron-sulfur] cluster + 2 H+ => 1-18:3-2-16:2-monogalactosyldiacylglycerol + 2 H2O + 2 oxidized ferredoxin [iron-sulfur] cluster (EC 1.14.19.35)
   no enzyme is linked to this step in the database
12. 1-18:3-2-16:2-monogalactosyldiacylglycerol + dioxygen + 2 reduced ferredoxin [iron-sulfur] cluster + 2 H+ => 1-18:3-2-16:3-monogalactosyldiacylglycerol + 2 H2O + 2 oxidized ferredoxin [iron-sulfur] cluster (EC 1.14.19.35)
   no enzyme is linked to this step in the database
   follows step 8
13. 1-18:1-2-16:2-monogalactosyldiacylglycerol + dioxygen + 2 reduced ferredoxin [iron-sulfur] cluster + 2 H+ => 1-18:1-2-16:3-monogalactosyldiacylglycerol + 2 H2O + 2 oxidized ferredoxin [iron-sulfur] cluster (EC 1.14.19.35)
   no enzyme is linked to this step in the database
   follows step 9
14. 1-18:1-2-16:3-monogalactosyldiacylglycerol + dioxygen + 2 reduced ferredoxin [iron-sulfur] cluster + 2 H+ => 1-18:2-2-16:3-monogalactosyldiacylglycerol + 2 H2O + 2 oxidized ferredoxin [iron-sulfur] cluster (EC 1.14.19.23)
   no enzyme is linked to this step in the database
15. 1-18:2-2-16:1-monogalactosyldiacylglycerol + dioxygen + 2 reduced ferredoxin [iron-sulfur] cluster + 2 H+ => 1-18:2-2-16:2-monogalactosyldiacylglycerol + 2 H2O + 2 oxidized ferredoxin [iron-sulfur] cluster (EC 1.14.19.23)
   no enzyme is linked to this step in the database
   follows step 4
16. 1-18:2-2-16:2-monogalactosyldiacylglycerol + dioxygen + 2 reduced ferredoxin [iron-sulfur] cluster + 2 H+ => 1-18:2-2-16:3-monogalactosyldiacylglycerol + 2 H2O + 2 oxidized ferredoxin [iron-sulfur] cluster (EC 1.14.19.35)
   no enzyme is linked to this step in the database
   follows step 10
17. 1-18:2-2-16:3-monogalactosyldiacylglycerol + dioxygen + 2 reduced ferredoxin [iron-sulfur] cluster + 2 H+ => 1-18:3-2-16:3-monogalactosyldiacylglycerol + 2 H2O + 2 oxidized ferredoxin [iron-sulfur] cluster (EC 1.14.19.35)
   no enzyme is linked to this step in the database
   follows step 14
18. 1-18:2-2-18:2-monogalactosyldiacylglycerol + dioxygen + 2 reduced ferredoxin [iron-sulfur] cluster + 2 H+ => 1-18:3-2-18:2-monogalactosyldiacylglycerol + 2 H2O + 2 oxidized ferredoxin [iron-sulfur] cluster (EC 1.14.19.35)
   no enzyme is linked to this step in the database
19. 1-18:3-2-18:2-monogalactosyldiacylglycerol + dioxygen + 2 reduced ferredoxin [iron-sulfur] cluster + 2 H+ => 1-18:3-2-18:3-monogalactosyldiacylglycerol + 2 H2O + 2 oxidized ferredoxin [iron-sulfur] cluster (EC 1.14.99.35)
   no enzyme is linked to this step in the database
20. 1-18:2-2-18:2-monogalactosyldiacylglycerol + dioxygen + 2 reduced ferredoxin [iron-sulfur] cluster + 2 H+ => 1-18:2-2-18:3-monogalactosyldiacylglycerol + 2 H2O + 2 oxidized ferredoxin [iron-sulfur] cluster (EC 1.14.19.35)
   no enzyme is linked to this step in the database
21. 1-18:2-2-18:3-monogalactosyldiacylglycerol + dioxygen + 2 reduced ferredoxin [iron-sulfur] cluster + 2 H+ => 1-18:3-2-18:3-monogalactosyldiacylglycerol + 2 H2O + 2 oxidized ferredoxin [iron-sulfur] cluster (EC 1.14.19.35)
   no enzyme is linked to this step in the database
22. 1-18:1-2-16:0-digalactosyldiacylglycerol + dioxygen + 2 reduced ferredoxin [iron-sulfur] cluster + 2 H+ => 1-18:2-2-16:0-digalactosyldiacylglycerol + 2 H2O + 2 oxidized ferredoxin [iron-sulfur] cluster (EC 1.14.19.23)
   no enzyme is linked to this step in the database
23. 1-18:2-2-16:0-digalactosyldiacylglycerol + dioxygen + a reduced two electron carrier => 1-18:3-2-16:0-digalactosyldiacylglycerol + 2 H2O + an oxidized electron carrier (EC 1.14.19.35)
   no enzyme is linked to this step in the database
24. 1-18:2-2-18:2-digalactosyldiacylglycerol + dioxygen + 2 reduced ferredoxin [iron-sulfur] cluster + 2 H+ => 1-18:2-2-18:3-digalactosyldiacylglycerol + 2 H2O + 2 oxidized ferredoxin [iron-sulfur] cluster (EC 1.14.19.35)
   no enzyme is linked to this step in the database
25. 1-18:2-2-18:3-digalactosyldiacylglycerol + dioxygen + 2 reduced ferredoxin [iron-sulfur] cluster + 2 H+ => 1-18:3-2-18:3-digalactosyldiacylglycerol + 2 H2O + 2 oxidized ferredoxin [iron-sulfur] cluster (EC 1.14.19.35)
   no enzyme is linked to this step in the database
26. 1-18:2-2-18:2-digalactosyldiacylglycerol + dioxygen + 2 reduced ferredoxin [iron-sulfur] cluster + 2 H+ => 1-18:3-2-18:2-digalactosyldiacylglycerol + 2 H2O + 2 oxidized ferredoxin [iron-sulfur] cluster (EC 1.14.19.35)
   no enzyme is linked to this step in the database
27. 1-18:3-2-18:2-digalactosyldiacylglycerol + dioxygen + 2 reduced ferredoxin [iron-sulfur] cluster + 2 H+ => 1-18:3-2-18:3-digalactosyldiacylglycerol + 2 H2O + 2 oxidized ferredoxin [iron-sulfur] cluster (EC 1.14.19.35)
   no enzyme is linked to this step in the database
28. 1-16:0-2-18:2-digalactosyldiacylglycerol + dioxygen + 2 reduced ferredoxin [iron-sulfur] cluster + 2 H+ => 1-16:0-2-18:3-digalactosyldiacylglycerol + 2 H2O + 2 oxidized ferredoxin [iron-sulfur] cluster (EC 1.14.19.35)
   no enzyme is linked to this step in the database

Genes (1): EVM.TU.SUPERCONTIG_10.266

Pathway name: glycolipid desaturation

Identifier: PWY-782
Synonyms: fatty acid desaturation; polyunsaturated glycolipid biosynthesis
Pathway class: Glycolipid Biosynthesis
Linked pathways: 1-18:2-2-18:2-monogalactosyldiacylglycerol -> galactolipid biosynthesis I; 1-16:0-2-18:2-digalactosyldiacylglycerol -> galactolipid biosynthesis I; 1-18:1-2-16:0-digalactosyldiacylglycerol -> galactolipid biosynthesis I; 1-18:2-2-18:2-digalactosyldiacylglycerol -> galactolipid biosynthesis I; 1-18:1-2-16:0-monogalactosyldiacylglycerol -> galactolipid biosynthesis I
Evidence in the reference record: computational

Summary (from the reference record of this pathway):
Fatty acids constitute a major component of plant membranes in the form of glycerolipids, mainly phosphoglycerolipids and glycosylglycerolipids. The majority of them have C16 or C18 carbon chains and are attached to the sn-1 and sn-2 positions of the glycerol backbone. In Arabidopsis, the major fatty acids are C16:0, C16:1, C16:2, C16:3, C18:1, C18:2, and C18:3. Unsaturated fatty acids are significant to membrane functions such as photosynthesis and cold tolerance. C16:3 and C18:3 together make up more than 90% of the fatty acid content of monogalactosyldiacylglycerol (MGDG), a major glycosylglycerolipid of leaf chloroplast membranes. C18:1 is desaturated from C18:0 in the form of stearoyl-ACP (oleate biosynthesis I (plants)) and is subsequently incorporated into glycerolipids. The rest of the unsaturated fatty acids, C16:1, C16:2, C16:3, C18:2 and C18:3, on the other hand, are desaturated from C16:0 or C18:1 after C16:0 and C18:1 are incorporated into glycerolipids. These latter desaturation processes are catalyzed by membrane-bound fatty acid desaturases, and occur in chloroplasts and ER. Fatty acid desaturation is best studied in Arabidopsis using desaturase mutants. The depicted glycosylglyceride desaturation pathway illustrates the biosynthesis of 18:3-16:3-MGDG and 18:3-18:3-DGDG, the two most abundant glycosylglycerolipid found in chloroplast membranes. It is noteworthy that desaturation occurs on both sn-1 and sn-2 acyl chains, and that the order of the desaturation steps on one chain versus the other is not known. Here, all the possible steps are presented.
